Urea cycle in Spermophilus dauricus

Class: Nitrogen metabolism. Proteins placed by automatic annotation (unreviewed entries).

Sub-pathway: L-citrulline from L-ornithine and carbamoyl phosphate
Step 1 of 1: ornithine carbamoyltransferase (EC 2.1.3.3). Genes: ENSSDAG00000023353.1 (A0A8C9QKE0)
  carbamoyl phosphate + L-ornithine = L-citrulline + phosphate + H(+) [RHEA:19513]

Sub-pathway: (N(omega)-L-arginino)succinate from L-aspartate and L-citrulline
Step 1 of 1: argininosuccinate synthase (EC 6.3.4.5). Genes: ENSSDAG00000000184.1 (A0A8C9NXL8)
  L-citrulline + L-aspartate + ATP = 2-(N(omega)-L-arginino)succinate + AMP + diphosphate + H(+) [RHEA:10932]

Sub-pathway: L-arginine and fumarate from (N(omega)-L-arginino)succinate
Step 1 of 1: argininosuccinate lyase (EC 4.3.2.1). Genes: ENSSDAG00000013759.1 (A0A8C9PW69)
  2-(N(omega)-L-arginino)succinate = fumarate + L-arginine [RHEA:24020]

Sub-pathway: L-ornithine and urea from L-arginine
Step 1 of 1: arginase (EC 3.5.3.1). Genes: ENSSDAG00000001708.1 (A0A8C9P3C5), ENSSDAG00000021207.1 (A0A8C9UV88)
  L-arginine + H2O = urea + L-ornithine [RHEA:20569]
